Pathway: Protein export - Geobacillus thermoleovorans KCTC 3570
KEGG pathway gtk03060
Organism: Geobacillus thermoleovorans KCTC 3570 (Prokaryotes > Bacteria > Bacilli > Geobacillus)
Genes are placed on KEGG's reference pathway by orthology. The organism may not use every step.
Class: Genetic Information Processing > Folding, sorting and degradation

The protein export is the active transport of proteins from the cytoplasm to the exterior of the cell, or to the periplasmic compartment in Gram-negative bacteria. The sec dependent pathway is the general protein export system that transports newly synthesized proteins into or across the cell membrane. The translocation channel is formed from a conserved trimeric membrane protein complex, called the Sec61/SecY complex. The twin-arginine translocation (Tat) pathway is another protein transport system that transports folded proteins in bacteria, archaea, and chloroplasts. Many Tat systems comprise three functionally different membrane proteins, TatA, TatB, and TatC, but TatA and TatE seem to have overlapping functions, with TatA having by far the more important role.

## Genes
GT3570_00690: preprotein translocase subunit SecY [K03076]
GT3570_00515: preprotein translocase subunit SecE [K03073]
GT3570_14865: preprotein translocase subunit SecG [K03075]
GT3570_12650: preprotein translocase subunit SecD [K12257]
GT3570_12670: preprotein translocase subunit YajC [K03210]
GT3570_08680: hypothetical protein [K03217]
GT3570_17145: OxaA precursor [K03217]
secA (GT3570_15475): preprotein translocase subunit SecA [K03070; EC 7.4.2.8]
GT3570_15150: preprotein translocase subunit SecA [K03070; EC 7.4.2.8]
GT3570_05625: signal recognition particle [K03106; EC 3.6.5.4]
ffs (GT3570_00050): signal recognition particle sRNA large type [K01983]
ffs (GT3570_17265): signal recognition particle sRNA large type [K01983]
GT3570_05615: signal recognition particle-docking protein FtsY [K03110]
GT3570_07320: preprotein translocase subunit TatA [K03116]
GT3570_01300: preprotein translocase subunit TatA [K03116]
GT3570_01305: preprotein translocase subunit TatC [K03118]
GT3570_03270: S26 family signal peptidase [K03100; EC 3.4.21.89]
GT3570_05660: S26 family signal peptidase [K03100; EC 3.4.21.89]
GT3570_05380: signal peptidase II [K03101; EC 3.4.23.36]
